IMP biosynthesis via de novo pathway in Gongylonema pulchrum

Class: Purine metabolism. Proteins placed by automatic annotation (unreviewed entries).

Other members. Genes: GPUH_LOCUS1013 (A0A3P6Q8Q5)
